Organism: Arabidopsis thaliana
Source: MapMan bin assignment (MapMan store resource 532)

Genes assigned to this bin (4):
- AT3G62970 (zinc finger (C3HC4-type RING finger) family protein)
- AT5G18650 (CHY-type/CTCHY-type/RING-type Zinc finger protein)
- AT5G22920 (CHY-type/CTCHY-type/RING-type Zinc finger protein)
- AT5G25560 (CHY-type/CTCHY-type/RING-type Zinc finger protein)

MapMan bin: Protein homeostasis > ubiquitin-proteasome system > ubiquitin-fold protein conjugation > ubiquitin conjugation (ubiquitylation) > ubiquitin-ligase E3 activities > RING-domain E3 ligase activities > E3 ubiquitin ligase (CHY)
Identifier: 19.2.2.1.4.3.14
Parent bin: Protein homeostasis > ubiquitin-proteasome system > ubiquitin-fold protein conjugation > ubiquitin conjugation (ubiquitylation) > ubiquitin-ligase E3 activities > RING-domain E3 ligase activities
